Organism: Buttiauxella brennerae ATCC 51605. Proteins placed by automatic annotation (unreviewed entries).

Sub-pathway: 2-dehydro-3-deoxy-D-gluconate from pectin
Step 4 of 5: 5-dehydro-4-deoxy-D-glucuronate isomerase (EC 5.3.1.17). Genes: kduI (M975_2930, A0A1B7ILP9)
  5-dehydro-4-deoxy-D-glucuronate = 3-deoxy-D-glycero-2,5-hexodiulosonate [RHEA:23896]

Pathway: pectin degradation (glycan metabolism) in Buttiauxella brennerae ATCC 51605.
